Drug metabolism - cytochrome P450 in Mycobacterium celatum
Subsystem of 28045.6 (emmamglass/ProbioticsAndWomensHealth), a genome-scale metabolic model of Mycobacterium celatum. It holds 8 reactions and 20 genes.
The model file names no subsystems; reactions are grouped by the subsystem or pathway that their identifiers have in BiGG, VMH, KEGG or MetaCyc, so a group may be only a fragment of its pathway.
Gene identifiers with a prefix, such as adn:Alide_0045, appear to be sequence matches in KEGG and can belong to other species.

1. 4-Glutathionyl Cyclophosphamide Hydrolase, EC 2.5.1.18
   Aldophosphamide + GSH <=> 4-Glutathionyl cyclophosphamide + H2O  (cytosol)
   Genes: adn:Alide_0045 or abs:AZOBR_p1130155 or sye:Syncc9902_1396 or bbt:BBta_6889

2. 2-phenyl-1,3-propanediol monocarbamate:NAD+ oxidoreductase, EC 1.1.1.1
   2-Phenyl-1,3-propanediol monocarbamate + NAD <=> 3-Carbamoyl-2-phenylpropionaldehyde + NADH + H+  (cytosol)
   Genes: mxe:MYXE_21000 or mpa:MAP_1613c or bde:BDP_1109 or mthn:4412656_03991 or gpo:GPOL_c28920 or mnv:MNVI_18990 or mxe:MYXE_28270 or mit:OCO_26870 or mdx:BTO20_12475 or nco:AAW31_04245 or bpe:BP0777 or mxe:MYXE_06840 or mnv:MNVI_18740

3. 4-hydroxy-5-phenyltetrahydro-1,3-oxazin-2-one:NAD+ oxidoreductase, EC 1.1.1.1
   4-Hydroxy-5-phenyltetrahydro-1,3-oxazin-2-one + NAD => 5-Phenyl-1,3-oxazinane-2,4-dione + NADH + H+  (cytosol)
   Genes: mxe:MYXE_21000 or mpa:MAP_1613c or bde:BDP_1109 or mthn:4412656_03991 or gpo:GPOL_c28920 or mnv:MNVI_18990 or mxe:MYXE_28270 or mit:OCO_26870 or mdx:BTO20_12475 or nco:AAW31_04245 or bpe:BP0777 or mxe:MYXE_06840 or mnv:MNVI_18740

4. alcophosphamide:NAD+ oxidoreductase, EC 1.1.1.1
   NADH + H+ + Aldophosphamide <=> Alcophosphamide + NAD  (cytosol)
   Genes: mxe:MYXE_21000 or mpa:MAP_1613c or bde:BDP_1109 or mthn:4412656_03991 or gpo:GPOL_c28920 or mnv:MNVI_18990 or mxe:MYXE_28270 or mit:OCO_26870 or mdx:BTO20_12475 or nco:AAW31_04245 or bpe:BP0777 or mxe:MYXE_06840 or mnv:MNVI_18740

5. Demethylcitalopram:Oxygen Oxidoreductase(Deaminating)(Flavin-Containing), EC 1.4.3.4
   Demethylcitalopram + H2O + O2 => Methanamine + Citalopram aldehyde + H2O2  (cytosol)
   Genes: nod:FOH10_20470 or mnv:MNVI_29050

6. Citalopram:oxygen oxidoreductase(deaminating)(flavin-containing), EC 1.4.3.4
   Citalopram + H2O + O2 <=> (CH3)2NH + H2O2 + Citalopram aldehyde  (cytosol)
   Genes: nod:FOH10_20470 or mnv:MNVI_29050

7. Didemethylcitalopram:Oxygen Oxidoreductase(Deaminating)(Flavin-Containing), EC 1.4.3.4
   Didemethylcitalopram + H2O + O2 => NH3 + H2O2 + Citalopram aldehyde  (cytosol)
   Genes: nod:FOH10_20470 or mnv:MNVI_29050

8. tamoxifen,NADPH:oxygen oxidoreductase (N-oxide-forming), EC 1.14.13.8
   Tamoxifen + NADPH + O2 <=> Tamoxifen N-oxide + H2O + NADP  (cytosol)
   Genes: boz:DBV39_02505

Genes: adn:Alide_0045, abs:AZOBR_p1130155, sye:Syncc9902_1396, bbt:BBta_6889, mxe:MYXE_21000, mpa:MAP_1613c, bde:BDP_1109, mthn:4412656_03991, gpo:GPOL_c28920, mnv:MNVI_18990, mxe:MYXE_28270, mit:OCO_26870, mdx:BTO20_12475, nco:AAW31_04245, bpe:BP0777, mxe:MYXE_06840, mnv:MNVI_18740, nod:FOH10_20470, mnv:MNVI_29050, boz:DBV39_02505